MapMan bin: Cellular respiration > tricarboxylic acid cycle
Species: Triticum aestivum
Database: MapMan bin assignment (PLAZA 5.0)
Identifier: 2.3
Parent bin: Cellular respiration
Child terms with annotated genes: Cellular respiration > tricarboxylic acid cycle > citrate synthase (3); Cellular respiration > tricarboxylic acid cycle > aconitase (11); Cellular respiration > tricarboxylic acid cycle > isocitrate dehydrogenase heterodimer (11); Cellular respiration > tricarboxylic acid cycle > 2-oxoglutarate dehydrogenase complex (18); Cellular respiration > tricarboxylic acid cycle > succinyl-CoA ligase heterodimer (6); Cellular respiration > tricarboxylic acid cycle > succinate dehydrogenase complex (47); Cellular respiration > tricarboxylic acid cycle > fumarase (3); Cellular respiration > tricarboxylic acid cycle > mitochondrial NAD-dependent malate dehydrogenase (6); Cellular respiration > tricarboxylic acid cycle > mitochondrial NAD-dependent malic enzyme (5)

Cellular respiration > tricarboxylic acid cycle > citrate synthase (3):
- LOC123132662 (citrate synthase 4, mitochondrial)
- LOC123136754 (citrate synthase 4, mitochondrial)
- LOC123144240 (citrate synthase 4, mitochondrial)

Cellular respiration > tricarboxylic acid cycle > aconitase (11):
LOC123146225, LOC123105863, TraesCS4B03G0869600, LOC123069649, LOC123078135, LOC123139919, LOC123069648, LOC123061060, LOC123150387, LOC100682506, LOC123169042

Cellular respiration > tricarboxylic acid cycle > isocitrate dehydrogenase heterodimer (11):
- LOC123050649 (isocitrate dehydrogenase [NAD] catalytic subunit 5, mitochondrial-like)
- LOC123053645 (isocitrate dehydrogenase [NAD] regulatory subunit 1, mitochondrial)
- LOC123042750 (isocitrate dehydrogenase [NAD] catalytic subunit 5, mitochondrial)
- LOC123127591 (isocitrate dehydrogenase [NAD] regulatory subunit 1, mitochondrial)
- LOC123127465 (isocitrate dehydrogenase [NAD] catalytic subunit 5, mitochondrial)
- LOC123137328 (isocitrate dehydrogenase [NAD] regulatory subunit 1, mitochondrial)
- LOC123144694 (isocitrate dehydrogenase [NAD] regulatory subunit 1, mitochondrial)
- LOC123186578 (isocitrate dehydrogenase [NAD] catalytic subunit 5, mitochondrial)
- LOC123137280 (isocitrate dehydrogenase [NAD] catalytic subunit 5, mitochondrial)
- LOC123189536 (isocitrate dehydrogenase [NAD] regulatory subunit 1, mitochondrial)
- LOC123045761 (isocitrate dehydrogenase [NAD] regulatory subunit 1, mitochondrial)

Cellular respiration > tricarboxylic acid cycle > 2-oxoglutarate dehydrogenase complex (18):
LOC123038886, LOC123043269, LOC123043482, LOC123045313, LOC123051135, LOC123051342, LOC123053148, LOC123086904, LOC123091065, LOC123096080, LOC123108104, LOC123114079, LOC123180227, LOC123180603, LOC123187089, LOC123187295, LOC123189063, LOC123189229

Cellular respiration > tricarboxylic acid cycle > succinyl-CoA ligase heterodimer (6):
LOC123044441 LOC123052304 LOC123127746 LOC123137501 LOC123144854 LOC123188104

Cellular respiration > tricarboxylic acid cycle > succinate dehydrogenase complex (47):
- TraesCS7D03G1286600
- LOC123181807 (succinate dehydrogenase subunit 4, mitochondrial)
- LOC123113485 (succinate dehydrogenase [ubiquinone] flavoprotein subunit, mitochondrial)
- LOC123103654 (succinate dehydrogenase subunit 7, mitochondrial)
- LOC123164266 (succinate dehydrogenase [ubiquinone] iron-sulfur subunit 1, mitochondrial)
- LOC123188780 (succinate dehydrogenase [ubiquinone] flavoprotein subunit, mitochondrial)
- LOC123053800 (succinate dehydrogenase subunit 4, mitochondrial)
- LOC123044662 (succinate dehydrogenase subunit 3-2, mitochondrial)
- TraesCS2B03G1539500
- LOC123149979 (uncharacterized LOC123149979)
- LOC123116648 (succinate dehydrogenase subunit 8A, mitochondrial)
- LOC123111866 (succinate dehydrogenase subunit 7, mitochondrial)
- LOC123063298 (succinate dehydrogenase subunit 4, mitochondrial)
- LOC123044980 (succinate dehydrogenase [ubiquinone] flavoprotein subunit, mitochondrial)
- LOC123080506 (succinate dehydrogenase subunit 4, mitochondrial)
- LOC123107516 (succinate dehydrogenase subunit 8A, mitochondrial)
- LOC123188416 (succinate dehydrogenase subunit 3-2, mitochondrial)
- LOC123045440 (succinate dehydrogenase subunit 5, mitochondrial)
- TraesCS5D03G0740000
- LOC123165757 (succinate dehydrogenase subunit 6, mitochondrial)
- LOC542916 (succinate dehydrogenase subunit 3-2, mitochondrial)
- LOC123185478 (succinate dehydrogenase subunit 5, mitochondrial-like)
- LOC123113731 (succinate dehydrogenase assembly factor 2, mitochondrial)
- LOC123088177 (succinate dehydrogenase subunit 5, mitochondrial)
- LOC123072275 (succinate dehydrogenase subunit 4, mitochondrial)
- LOC123147503 (succinate dehydrogenase [ubiquinone] iron-sulfur subunit 1, mitochondrial)
- LOC123106994 (succinate dehydrogenase [ubiquinone] iron-sulfur subunit 2, mitochondrial)
- LOC123159422 (succinate dehydrogenase subunit 6, mitochondrial)
- LOC123052891 (succinate dehydrogenase [ubiquinone] flavoprotein subunit, mitochondrial)
- LOC123124739 (succinate dehydrogenase [ubiquinone] iron-sulfur subunit 2, mitochondrial-like)
- LOC123123009 (succinate dehydrogenase [ubiquinone] flavoprotein subunit, mitochondrial)
- LOC123149992 (succinate dehydrogenase subunit 8A, mitochondrial)
- LOC123053270 (succinate dehydrogenase subunit 5, mitochondrial)
- TraesCS7B03G0031700
- LOC123130094 (succinate dehydrogenase subunit 4, mitochondrial)
- LOC123164092 (succinate dehydrogenase subunit 5, mitochondrial)
- LOC123050789 (succinate dehydrogenase subunit 3-2, mitochondrial)
- LOC123116113 (succinate dehydrogenase [ubiquinone] iron-sulfur subunit 2, mitochondrial-like)
- LOC123156079 (succinate dehydrogenase [ubiquinone] iron-sulfur subunit 1, mitochondrial)
- LOC123186692 (succinate dehydrogenase subunit 3-2, mitochondrial-like)
- LOC123121434 (succinate dehydrogenase subunit 7, mitochondrial)
- TraesCS7A03G0786700
- LOC123123242 (succinate dehydrogenase assembly factor 2, mitochondrial)
- LOC123088293 (succinate dehydrogenase subunit 8A, mitochondrial)
- LOC123105472 (succinate dehydrogenase assembly factor 2, mitochondrial)
- LOC123105214 (succinate dehydrogenase [ubiquinone] flavoprotein subunit, mitochondrial)
- LOC123165482 (zinc finger protein ZIC 2)

Cellular respiration > tricarboxylic acid cycle > fumarase (3):
- LOC123085815 (fumarate hydratase 1, mitochondrial)
- LOC123092189 (fumarate hydratase 1, mitochondrial)
- LOC123097526 (fumarate hydratase 1, mitochondrial)

Cellular respiration > tricarboxylic acid cycle > mitochondrial NAD-dependent malate dehydrogenase (6):
- LOC123078683 (malate dehydrogenase 1, mitochondrial)
- LOC123183216 (malate dehydrogenase 1, mitochondrial)
- LOC123069208 (malate dehydrogenase 1, mitochondrial)
- LOC123070231 (malate dehydrogenase 1, mitochondrial)
- LOC123147663 (malate dehydrogenase, mitochondrial)
- LOC123061608 (malate dehydrogenase 1, mitochondrial)

Cellular respiration > tricarboxylic acid cycle > mitochondrial NAD-dependent malic enzyme (5):
LOC123044809, LOC123052611, LOC123123205, LOC123181203, LOC123188587
